Adenosylcobalamin biosynthesis in Paenibacillus catalpae

Class: Cofactor biosynthesis. Proteins placed by automatic annotation (unreviewed entries).

Sub-pathway: adenosylcobalamin from cob(II)yrinate a,c-diamide
Step 2 of 7: corrinoid adenosyltransferase (EC 2.5.1.17). Genes: SAMN05216378_3237 (A0A1I2AWI8)
  2 cob(II)yrinate a,c diamide + reduced [electron-transfer flavoprotein] + 2 ATP = 2 adenosylcob(III)yrinate a,c-diamide + 2 triphosphate + oxidized [electron-transfer flavoprotein] + 3 H(+) [RHEA:11528]
  2 cob(II)alamin + reduced [electron-transfer flavoprotein] + 2 ATP = 2 adenosylcob(III)alamin + 2 triphosphate + oxidized [electron-transfer flavoprotein] + 3 H(+) [RHEA:28671]
Step 5 of 7: adenosylcobinamide-phosphate guanylyltransferase (EC 2.7.7.62); adenosylcobinamide kinase (EC 2.7.1.156). Genes: SAMN05216378_1078 (A0A1I1UI53)
  adenosylcob(III)inamide phosphate + GTP + H(+) = adenosylcob(III)inamide-GDP + diphosphate [RHEA:22712]
  adenosylcob(III)inamide + ATP = adenosylcob(III)inamide phosphate + ADP + H(+) [RHEA:15769]
  adenosylcob(III)inamide + GTP = adenosylcob(III)inamide phosphate + GDP + H(+) [RHEA:15765]
Step 7 of 7: adenosylcobinamide-GDP ribazoletransferase (EC 2.7.8.26). Genes: cobS (SAMN05216378_1080, A0A1I1UIB8)
  alpha-ribazole + adenosylcob(III)inamide-GDP = adenosylcob(III)alamin + GMP + H(+) [RHEA:16049]
  alpha-ribazole 5'-phosphate + adenosylcob(III)inamide-GDP = adenosylcob(III)alamin 5'-phosphate + GMP + H(+) [RHEA:23560]

Not placed at a step:
Member: threonine-phosphate decarboxylase (EC 4.1.1.81). Genes: SAMN05216378_1081 (A0A1I1UID6)
  O-phospho-L-threonine + H(+) = (R)-1-aminopropan-2-yl phosphate + CO2 [RHEA:11492]
Other members. Genes: cobQ (SAMN05216378_0820, A0A1I1U1V0), cobD (SAMN05216378_1079, A0A1I1UIC3)
